MapMan bin: Cell cycle organisation > DNA replication > endoreduplication > somatic DNA topoisomerase VI complex
Species: Olea europaea
Database: MapMan bin assignment (PLAZA 5.0)
Identifier: 13.2.6.1
Parent bin: Cell cycle organisation > DNA replication > endoreduplication
Child terms with annotated genes: Cell cycle organisation > DNA replication > endoreduplication > somatic DNA topoisomerase VI complex > subunit TOP6A (1); Cell cycle organisation > DNA replication > endoreduplication > somatic DNA topoisomerase VI complex > subunit TOP6B (1)

Cell cycle organisation > DNA replication > endoreduplication > somatic DNA topoisomerase VI complex > subunit TOP6A (1):
Oeu034821.1

Cell cycle organisation > DNA replication > endoreduplication > somatic DNA topoisomerase VI complex > subunit TOP6B (1):
Oeu036968.1
